MAPK signaling pathway - Pangasianodon hypophthalmus (striped catfish)
KEGG pathway phyp04010
Organism: Pangasianodon hypophthalmus (striped catfish) (Eukaryotes > Animals > Fishes > Siluriformes)
Derived from the reference map by orthology, which does not show that the pathway is active here.
Class: Environmental Information Processing > Signal transduction

## Interactions and regulation (reference wiring, genes placed by orthology)
- Key: -> activation, -| inhibition, => induced expression, =| repressed expression, --- binding, -+- dissociation, ..> indirect effect, -/- lost interaction, ... state change.
- 3',5'-Cyclic AMP -> rapgef2b/rapgef2a; prkacbb group (prkacbb, prkacba, prkacab, prkacaa)
- rapgef2b/rapgef2a -> hrasa group (hrasa, hrasb, kras, nras, rras, rras2, mrasa, mrasb, zgc:55558)
- hrasa group -> braf; raf1b/raf1a; araf
- hrasa group is linked to map3k1 (relation type not given)
- araf -> map2k1; map2k2a/map2k2b (phosphorylation)
- map2k2a/map2k2b phosphorylates mapk3/mapk1
- mapk3/mapk1 --- lamtor3
- mapk3/mapk1 phosphorylates mapta/maptb, stmn1b/stmn1a, pla2g4c group (pla2g4c, pla2g4aa, pla2g4ab, 113544977 [PLA2G4], 113545129 [PLA2G4], 113545137 [PLA2G4]), mknk1/mknk2b/113539204 [MKNK], rps6ka3b group (rps6ka3b, rps6ka2, rps6kal, rps6ka1), elk1, elk4 and the complex of mycb/myca + max/113538763 [MAX]
- lamtor3 --- map2k1; map2k2a/map2k2b
- map2k1 phosphorylates mapk3/mapk1
- rps6ka3b group phosphorylates atf4a
- mknk1/mknk2b/113539204 [MKNK] phosphorylates atf4a
- raf1b/raf1a phosphorylates map2k1 and map2k2a/map2k2b
- braf phosphorylates map2k1 and map2k2a/map2k2b
- map3k1 phosphorylates chuk/ikbkb/ikbkg, map2k4a/map2k4b, map2k1 and map2k2a/map2k2b
- chuk/ikbkb/ikbkg ..> nfkb1 group (nfkb1, nfkb2, rela, relb)
- map2k4a/map2k4b --- mapk8ip3; crk/crkl/113531504 [CRK]; flna; arrb2b/arrb2a
- map2k4a/map2k4b phosphorylates mapk8b group (mapk8b, mapk10, mapk9, mapk8a)
- mapk8ip3 --- map3k1
- mapk8b group --- mapk8ip3; crk/crkl/113531504 [CRK]
- mapk8b group phosphorylates june group (june, jun, fosab, fosaa, fosl1b, 113547281 [JUN], si:ch211-153j24.3), jund, elk1 and 113540585 [TP53]
- mapk8b group -| nfatc1/113543208 [NFATC1]; nfatc3b/nfatc3a (phosphorylation)
- prkacbb group phosphorylates rap1aa/rap1ab/rap1b
- rap1aa/rap1ab/rap1b -> braf
- Diacylglycerol -> prkcab group (prkcab, prkcaa, prkcbb, prkcba, prkcg); prkacbb group
- prkcab group phosphorylates hrasa group and raf1b/raf1a
- cacna1aa group (cacna1aa, cacna1ab, cacna1bb, cacna1ba, cacna1c, cacna1db, cacna1da, cacna1eb, cacna1ea, cacna1fb, cacna1fa, cacna1g, cacna1ha, cacna1ia, cacna1sb, cacna2d1, cacna2d2a, cacna2d2b, cacna2d3a, cacna2d3, cacna2d4b, cacnb1, cacnb3b, cacng1b, cacng1a, cacng2a, cacng3b, cacng3a, cacng4b, cacng4a, cacng5b, cacng5a, cacng7b, 113523774 [CACNA1I], 113528048 [CACNG2]) is linked to rasgrf1 and rasgrp4 group (rasgrp4, rasgrp2, rasgrp3, 113538831 [RASGRP1], 113545782 [RASGRP2]) via Calcium cation
- rasgrp4 group -> hrasa group
- rasgrf1 -> hrasa group
- egf group (egf, tgfa, fgf1a, fgf1b, fgf2, fgf9, fgf7, fgf10b, fgf24, fgf20b, fgf18a, fgf6b, fgf22, fgf4, fgf3, fgf5, fgf8b, fgf8a, fgf16, fgf10a, fgf18b, fgf17, fgf20a, fgf19, fgf21, fgf23, fgf6a, ngfb, ngfa, bdnf, ntf3, ins, igf1, igf3, igf2b, igf2a, pdgfbb, pdgfba, pdgfd, pdgfc, csf1a, kitlgb, kitlga, vegfaa, vegfab, pgfb, vegfc, vegfd, hgfb, angpt1, angpt2b, angpt2, efna2a, efna5b, efna3a, efna1a, efna5a, efna3b, efna1b, gdnfa, nrtn, artn, 113546619 [FGF], 113525002 [INS], 113547595 [PDGFA], 113541406 [VEGFA], 113539728 [EFNA], si:dkey-246i14.3, 113533556 [NRTN], 113546452 [ARTN], 113547598 [PSPN]) -> egfra group (egfra, erbb2, erbb3a, erbb3b, erbb4, fgfr1a, fgfr2, fgfr3, fgfr4, ngfra, nradd, ngfrb, ntrk1, ntrk2b, ntrk2a, insra, igf1ra, igf1rb, pdgfra, pdgfrb, csf1rb, csf1r, kitb, kita, flt3, kdrl, flt1, flt4, kdr, met, tek, epha2a, epha2b, ret, 113535598 [ERBB4], 113535765 [ERBB4], 113533113 [FGFR1])
- gna12a group (gna12a, gng14, gng12b, gng12a) -> rasa2
- rasa2 -| hrasa group
- sos1 --- grb2a/grb2b
- sos1 -> hrasa group
- grb2a/grb2b --- egfra group
- nf1a/nf1b -| hrasa group
- rasa1a -| hrasa group
- ptprr group (ptprr, ptpn5, dusp3a, dusp3b) -| mapk3/mapk1 (dephosphorylation)
- dusp1 group (dusp1, dusp8b, dusp8a, dusp16, dusp7, dusp4, dusp2, dusp5, dusp6, dusp10, si:ch211-195b15.8) -| mapk3/mapk1 (dephosphorylation)
- hsp70.3 group (hsp70.3, hspa8b, hsc70, hspa8, 113528141 [HSPA1_6_8]) -| mapk8b group
- ppp3cb group (ppp3cb, ppp3ca, ppp3cca, ppp3ccb, ppp3r1b, ppp3r1a) dephosphorylates nfatc1/113543208 [NFATC1] and nfatc3b/nfatc3a
- the complex of srfb/113536420 [SRF] + elk4 + elk1 => fosab group (fosab, fosaa, fosl1b, si:ch211-153j24.3)
- srfb/113536420 [SRF] --- elk1; elk4
- rac1b group (rac1b, cdc42l2, cdc42l, cdc42, rac2, rac3a, 113527452 [RAC1], 113527453 [RAC1]) -> map3k1; pak1/pak2b/pak2a
- pak1/pak2b/pak2a phosphorylates map3k2/map3k3/map3k22
- map4k4/113545120 [MAP4K4] phosphorylates map3k1
- map4k3b phosphorylates map3k1
- map3k10/map3k21 phosphorylates map2k7
- map2k7 --- mapk8ip3
- map2k7 phosphorylates mapk8b group
- map3k8 phosphorylates map3k14a/map3k14b, chuk/ikbkb/ikbkg, map2k1 and map2k2a/map2k2b
- map3k14a/map3k14b ..> nfkb1 group
- map3k14a/map3k14b phosphorylates chuk/ikbkb/ikbkg
- ppm1na group (ppm1na, ppm1aa, ppm1nb, ppm1ab) -| map2k6; map2k7; map2k4a/map2k4b (dephosphorylation)
- map2k6 phosphorylates mapk12b group (mapk12b, mapk11, mapk12a, mapk13, mapk14a, mapk14b, zgc:171775)
- mapk12b group phosphorylates atf2, elk1, 113540585 [TP53], elk4, ddit3, max/113538763 [MAX], mef2cb, mapkapk5, mapkapk2a/mapkapk3, rps6ka5/rps6ka4 and cdc25b
- rps6ka5/rps6ka4 phosphorylates atf4a
- mapkapk2a/mapkapk3 phosphorylates hspb1/hspb15 and atf4a
- mapkapk5 phosphorylates hspb1/hspb15
- mapk8ip1b/mapk8ip1a/mapk8ip2 --- mapk8b group; map2k7; 113545713 [MAP3K11]
- 113545713 [MAP3K11] --- mapk8ip3
- 113545713 [MAP3K11] phosphorylates map2k7
- dusp8b group (dusp8b, dusp8a, dusp16, dusp7, dusp4, dusp2, dusp5, dusp10, si:ch211-195b15.8) -| mapk8b group; mapk12b group (dephosphorylation)
- mecom -| mapk8b group
- tnfb/tnfa -> tnfrsf1a/si:ch211-112c15.8
- tnfrsf1a/si:ch211-112c15.8 is linked to tradd (relation type not given)
- tradd -> traf2b/traf2a
- tradd -> casp3b/casp3a (indirect effect)
- casp3b/casp3a -> stk3/113531909 [STK4]; pak1/pak2b/pak2a; map3k1
- traf2b/traf2a -> map4k2/map4k6; map3k5/si:ch211-1i11.3; map3k1; tab1
- tab1 -> map3k7
- map3k7 phosphorylates map3k14a/map3k14b, chuk/ikbkb/ikbkg, map2k6 and nlk1/nlk2
- map3k5/si:ch211-1i11.3 phosphorylates map2k6
- 113544737 [IL1B] -> il1rl2/113537579 [IL1R1]/113544533 [IL1RAP]
- il1rl2/113537579 [IL1R1]/113544533 [IL1RAP] -> myd88
- myd88 -> irak1/irak4
- irak1/irak4 -> traf6 (indirect effect)
- traf6 --- tab1
- faslg -> fas
- fas -> daxx
- daxx -> map3k5/si:ch211-1i11.3
- tgfb1b group (tgfb1b, tgfb1a, tgfb2, tgfb5, tgfb3) -> tgfbr2b group (tgfbr2b, tgfbr2l, tgfbr1b, 113523903 [TGFBR2])
- tgfbr2b group -> daxx
- map3k12/map3k13 phosphorylates map2k7
- map3k20a phosphorylates map2k7
- akt2 group (akt2, akt3b, akt1, akt3a) -| map3k5/si:ch211-1i11.3; map2k4a/map2k4b (phosphorylation)
- ptprr group -| mapk8b group; mapk12b group (dephosphorylation)
- gadd45ab group (gadd45ab, gadd45ba, gadd45bb, gadd45ga, gadd45aa, 113543337 [GADD45], 113543338 [GADD45]) -> map3k4
- map3k4 -> map2k6 (phosphorylation)
- tab2 --- traf6
- tab2 -> map3k7
- ecsit --- traf6
- taok2b group (taok2b, taok2a, taok3b, taok1a, taok3a, taok1b) -> map2k6 (phosphorylation)
- ppm1bb/ppm1ba -| map3k7 (dephosphorylation)
- ppp5c -| map3k5/si:ch211-1i11.3 (dephosphorylation)
- map2k5 phosphorylates mapk7
- mapk7 phosphorylates nr4a1/113538122 [NR4A1]

## Genes
- casp3b (113529132): caspase-3-like isoform X1 [K02187; EC 3.4.22.56]
- casp3a (113547376): caspase-3-like [K02187; EC 3.4.22.56]
- daxx (113535172): death-associated protein 6 [K02308]
- nfkb1 (113546951): nuclear factor NF-kappa-B p105 subunit [K02580]
- ngfb (113533487): beta-nerve growth factor [K02582]
- ngfa (113545633): neurotrophin-7-like [K02582]
- ngfra (113528555): tumor necrosis factor receptor superfamily member 16-like [K02583]
- nradd (113542235): tumor necrosis factor receptor superfamily member 16-like [K02583]
- ngfrb (113547526): tumor necrosis factor receptor superfamily member 16-like [K02583]
- prkcab (113527932): protein kinase C alpha type-like [K02677; EC 2.7.11.13]
- prkcaa (113538454): protein kinase C alpha type [K02677; EC 2.7.11.13]
- hrasa (113529824): GTPase HRas-like [K02833]
- hrasb (113540939): GTPase HRas [K02833]
- sos1 (113536776): son of sevenless homolog 1 [K03099]
- tnfb (113539160): tumor necrosis factor-like [K03156]
- tnfa (113543839): tumor necrosis factor-like [K03156]
- si:ch211-112c15.8 (113530377): tumor necrosis factor receptor superfamily member 1A-like [K03158]
- tnfrsf1a (113534182): tumor necrosis factor receptor superfamily member 1A-like [K03158]
- tradd (113536572): tumor necrosis factor receptor type 1-associated DEATH domain protein [K03171]
- traf2b (113531130): TNF receptor-associated factor 2 [K03173; EC 2.3.2.27]
- traf2a (113537061): TNF receptor-associated factor 2-like [K03173; EC 2.3.2.27]
- traf6 (113540966): TNF receptor-associated factor 6 [K03175; EC 2.3.2.27]
- ntrk1 (113532627): high affinity nerve growth factor receptor isoform X1 [K03176; EC 2.7.10.1]
- hsp70.3 (113528025): heat shock 70 kDa protein 1 [K03283]
- 113528141: LOW QUALITY PROTEIN: heat shock 70 kDa protein 1-like [K03283]
- hspa8b (113532610): heat shock cognate 71 kDa protein [K03283]
- hsc70 (113539178): heat shock cognate 71 kDa protein-like [K03283]
- hspa8 (113543543): heat shock cognate 71 kDa protein [K03283]
- cacna1aa (113523781): voltage-dependent P/Q-type calcium channel subunit alpha-1A isoform X1 [K04344]
- cacna1ab (113525358): voltage-dependent P/Q-type calcium channel subunit alpha-1A-like [K04344]
- prkacbb (113526732): cAMP-dependent protein kinase catalytic subunit beta isoform X1 [K04345; EC 2.7.11.11]
- prkacba (113531511): cAMP-dependent protein kinase catalytic subunit beta isoform X1 [K04345; EC 2.7.11.11]
- prkacab (113537420): cAMP-dependent protein kinase catalytic subunit alpha-like [K04345; EC 2.7.11.11]
- prkacaa (113546254): cAMP-dependent protein kinase catalytic subunit alpha [K04345; EC 2.7.11.11]
- gna12a (113536042): guanine nucleotide-binding protein subunit alpha-12 [K04346]
- gng14 (113528466): guanine nucleotide-binding protein G(I)/G(S)/G(O) subunit gamma-12-like [K04347]
- gng12b (113528961): guanine nucleotide-binding protein G(I)/G(S)/G(O) subunit gamma-12-like [K04347]
- gng12a (113546454): guanine nucleotide-binding protein G(I)/G(S)/G(O) subunit gamma-12-like [K04347]
- ppp3cb (113530088): serine/threonine-protein phosphatase 2B catalytic subunit alpha isoform-like isoform X1 [K04348; EC 3.1.3.16]
- ppp3ca (113540494): serine/threonine-protein phosphatase 2B catalytic subunit alpha isoform isoform X1 [K04348; EC 3.1.3.16]
- ppp3ca (113541447): serine/threonine-protein phosphatase 2B catalytic subunit alpha isoform-like isoform X1 [K04348; EC 3.1.3.16]
- ppp3cca (113542615): serine/threonine-protein phosphatase 2B catalytic subunit gamma isoform-like isoform X1 [K04348; EC 3.1.3.16]
- ppp3ccb (113544065): serine/threonine-protein phosphatase 2B catalytic subunit gamma isoform-like isoform X1 [K04348; EC 3.1.3.16]
- rasgrf1 (113537963): Ras-specific guanine nucleotide-releasing factor 1 [K04349]
- rasgrp4 (113526495): RAS guanyl-releasing protein 1-like isoform X1 [K04350]
- 113538831: RAS guanyl-releasing protein 1-like [K04350]
- rasa1a (113536994): Ras GTPase-activating protein 1 [K04352]
- rap1aa (113526347): Ras-related protein Rap-1A [K04353]
- rap1ab (113538035): Ras-related protein Rap-1A [K04353]
- bdnf (113540798): brain-derived neurotrophic factor [K04355]
- ntf3 (113531804): neurotrophin 3 [K04356]
- egf (113547167): pro-epidermal growth factor-like [K04357]
- fgf9 (113526095): fibroblast growth factor 4A-like [K04358]
- fgf7 (113526449): fibroblast growth factor 7 [K04358]
- fgf10b (113528170): fibroblast growth factor 22-like [K04358]
- fgf24 (113528740): fibroblast growth factor 18-like [K04358]
- fgf20b (113529246): fibroblast growth factor 20-like [K04358]
- fgf18a (113529928): fibroblast growth factor 18-like [K04358]
- fgf6b (113532184): fibroblast growth factor 6 [K04358]
- fgf22 (113533156): fibroblast growth factor 22-like [K04358]
- fgf4 (113536652): fibroblast growth factor 4 [K04358]
- fgf3 (113536661): fibroblast growth factor 3 [K04358]
- fgf5 (113537199): fibroblast growth factor 5 [K04358]
- fgf8b (113537717): fibroblast growth factor 8b-like [K04358]
- fgf8a (113538405): fibroblast growth factor 8 [K04358]
- fgf16 (113542699): fibroblast growth factor 16 [K04358]
- fgf10a (113543237): fibroblast growth factor 10 [K04358]
- fgf18b (113544944): fibroblast growth factor 18-like [K04358]
- fgf17 (113546043): fibroblast growth factor 17-like [K04358]
- 113546619: fibroblast growth factor 6-like [K04358]
- fgf20a (113547386): fibroblast growth factor 20 [K04358]
- pdgfbb (113528535): uncharacterized protein LOC113528535 isoform X1 [K04359]
- 113547595: platelet-derived growth factor subunit A-like isoform X1 [K04359]
- ntrk2b (113531639): BDNF/NT-3 growth factors receptor-like [K04360; EC 2.7.10.1]
- ntrk2a (113533488): BDNF/NT-3 growth factors receptor isoform X1 [K04360; EC 2.7.10.1]
- egfra (113546391): epidermal growth factor receptor [K04361; EC 2.7.10.1]
- 113533113: fibroblast growth factor receptor 1-A-like [K04362; EC 2.7.10.1]
- fgfr1a (113533198): fibroblast growth factor receptor 1-A isoform X1 [K04362; EC 2.7.10.1]
- pdgfra (113546841): platelet-derived growth factor receptor alpha [K04363; EC 2.7.10.1]
- grb2a (113524560): growth factor receptor-bound protein 2-like [K04364]
- grb2b (113528201): growth factor receptor-bound protein 2 [K04364]
- braf (113532073): serine/threonine-protein kinase B-raf [K04365; EC 2.7.11.1]
- raf1b (113537867): RAF proto-oncogene serine/threonine-protein kinase isoform X1 [K04366; EC 2.7.11.1]
- raf1a (113545603): RAF proto-oncogene serine/threonine-protein kinase-like isoform X1 [K04366; EC 2.7.11.1]
- map2k1 (113534784): dual specificity mitogen-activated protein kinase kinase 1 [K04368; EC 2.7.12.2]
- map2k2a (113530702): dual specificity mitogen-activated protein kinase kinase 2 [K04369; EC 2.7.12.2]
- map2k2b (113533517): dual specificity mitogen-activated protein kinase kinase 2-like [K04369; EC 2.7.12.2]
- lamtor3 (113538480): ragulator complex protein LAMTOR3 [K04370]
- mapk3 (113528208): mitogen-activated protein kinase 1-like [K04371; EC 2.7.11.24]
- mapk1 (113537091): mitogen-activated protein kinase 1 [K04371; EC 2.7.11.24]
- mknk1 (113529848): MAP kinase-interacting serine/threonine-protein kinase 1 [K04372; EC 2.7.11.1]
- mknk2b (113534963): LOW QUALITY PROTEIN: MAP kinase-interacting serine/threonine-protein kinase 2-like [K04372; EC 2.7.11.1]
- 113539204: MAP kinase-interacting serine/threonine-protein kinase 2-like [K04372; EC 2.7.11.1]
- rps6ka3b (113541057): ribosomal protein S6 kinase alpha-3 isoform X1 [K04373; EC 2.7.11.1]
- rps6ka2 (113542182): ribosomal protein S6 kinase alpha-2 [K04373; EC 2.7.11.1]
- rps6kal (113542761): ribosomal protein S6 kinase alpha-6 isoform X1 [K04373; EC 2.7.11.1]
- rps6ka1 (113545119): ribosomal protein S6 kinase alpha-1 isoform X1 [K04373; EC 2.7.11.1]
- atf4a (113538304): cyclic AMP-dependent transcription factor ATF-4 [K04374]
- elk1 (113534940): ETS domain-containing protein Elk-1 [K04375]
- elk4 (113537882): ETS domain-containing protein Elk-4-like [K04376]
- mycb (113540692): transcriptional regulator Myc-B-like [K04377]
- myca (113541047): transcriptional regulator Myc-2-like [K04377]
- 113536420: serum response factor-like [K04378]
- srfb (113543637): serum response factor isoform X1 [K04378]
- fosab (113525195): proto-oncogene c-Fos-like [K04379]
- si:ch211-153j24.3 (113525205): proto-oncogene c-Fos-like [K04379]
- fosaa (113538883): proto-oncogene c-Fos-like [K04379]
- fosl1b (113541752): proto-oncogene c-Fos-like [K04379]
- mapta (113527224): microtubule-associated protein tau isoform X1 [K04380]
- maptb (113543880): microtubule-associated protein tau-like isoform X1 [K04380]
- stmn1b (113526921): stathmin-like [K04381]
- stmn1a (113543893): stathmin-like [K04381]
- 113537579: interleukin-1 receptor type 1-like [K04386]
- il1rl2 (113544722): interleukin-1 receptor-like 2 [K04386]
- 113523903: TGF-beta receptor type-2-like [K04388; EC 2.7.11.30]
- tgfbr2b (113526523): TGF-beta receptor type-2 isoform X1 [K04388; EC 2.7.11.30]
- tgfbr2l (113546836): TGF-beta receptor type-2-like [K04388; EC 2.7.11.30]
- faslg (113545312): tumor necrosis factor ligand superfamily member 6 [K04389]
- fas (113547709): tumor necrosis factor receptor superfamily member 6-like [K04390]
- 113527452: ras-related C3 botulinum toxin substrate 1-like isoform X1 [K04392]
- 113527453: ras-related C3 botulinum toxin substrate 1-like isoform X1 [K04392]
- rac1b (113528243): ras-related C3 botulinum toxin substrate 1 [K04392]
- cdc42l2 (113530959): cell division control protein 42 homolog [K04393]
- cdc42l (113535053): cell division control protein 42 homolog [K04393]
- cdc42 (113538105): cell division control protein 42 homolog isoform X1 [K04393]
- gadd45ab (113528947): growth arrest and DNA damage-inducible protein GADD45 alpha-like [K04402]
- gadd45ba (113533900): growth arrest and DNA damage-inducible protein GADD45 beta [K04402]
- gadd45bb (113540525): growth arrest and DNA damage-inducible protein GADD45 beta-like [K04402]
- 113543337: growth arrest and DNA damage-inducible protein GADD45 gamma-like [K04402]
- 113543338: growth arrest and DNA damage-inducible protein GADD45 gamma-like [K04402]
- gadd45ga (113546111): growth arrest and DNA damage-inducible protein GADD45 gamma-like [K04402]
- gadd45aa (113546337): growth arrest and DNA damage-inducible protein GADD45 alpha-like [K04402]
- tab1 (113538469): TAK1-binding protein 1 [K04403]
- tab2 (113529084): TAK1-binding protein 2 [K04404]
- ecsit (113540657): evolutionarily conserved signaling intermediate in Toll pathway [K04405]
- map4k3b (113545012): mitogen-activated protein kinase kinase kinase kinase 3-like [K04406; EC 2.7.11.1]
- map4k4 (113537337): mitogen-activated protein kinase kinase kinase kinase 4 [K04407; EC 2.7.11.1]
- 113545120: mitogen-activated protein kinase kinase kinase kinase 4 [K04407; EC 2.7.11.1]
- pak1 (113526361): serine/threonine-protein kinase PAK 1 [K04409; EC 2.7.11.1]
- pak2b (113532960): serine/threonine-protein kinase PAK 2 [K04410; EC 2.7.11.1]
- pak2a (113540262): serine/threonine-protein kinase PAK 2-like isoform X1 [K04410; EC 2.7.11.1]
- 113531909: serine/threonine-protein kinase 4-like [K04411]
- stk3 (113536008): serine/threonine-protein kinase 3 [K04412]
- map4k2 (113540531): mitogen-activated protein kinase kinase kinase kinase 2-like [K04414; EC 2.7.11.1]
- map4k6 (113543148): mitogen-activated protein kinase kinase kinase kinase 2-like [K04414; EC 2.7.11.1]
- map3k8 (113527715): mitogen-activated protein kinase kinase kinase 8 [K04415; EC 2.7.11.25]
- map3k1 (113543563): mitogen-activated protein kinase kinase kinase 1 isoform X1 [K04416; EC 2.7.11.25]
- map3k10 (113526695): mitogen-activated protein kinase kinase kinase 10 [K04418; EC 2.7.11.25]
- 113545713: mitogen-activated protein kinase kinase kinase 11-like [K04419; EC 2.7.11.25]
- map3k2 (113538380): mitogen-activated protein kinase kinase kinase 2 [K04420; EC 2.7.11.25]
- map3k3 (113528353): mitogen-activated protein kinase kinase kinase 3 [K04421; EC 2.7.11.25]
- map3k22 (113541066): mitogen-activated protein kinase kinase kinase 3-like [K04421; EC 2.7.11.25]
- map3k13 (113525928): mitogen-activated protein kinase kinase kinase 13-like isoform X1 [K04422; EC 2.7.11.25]
- map3k12 (113533175): mitogen-activated protein kinase kinase kinase 12 [K04423; EC 2.7.11.25]
- map3k20a (113525868): mitogen-activated protein kinase kinase kinase 20 isoform X1 [K04424; EC 2.7.11.25]
- si:ch211-1i11.3 (113526624): mitogen-activated protein kinase kinase kinase 5-like isoform X1 [K04426; EC 2.7.11.25]
- map3k5 (113528943): mitogen-activated protein kinase kinase kinase 5 [K04426; EC 2.7.11.25]
- map3k7 (113529033): mitogen-activated protein kinase kinase kinase 7 isoform X1 [K04427; EC 2.7.11.25]
- map3k4 (113544293): mitogen-activated protein kinase kinase kinase 4 [K04428; EC 2.7.11.25]
- taok2b (113527313): serine/threonine-protein kinase TAO2-like isoform X1 [K04429; EC 2.7.11.1]
- taok2a (113528168): serine/threonine-protein kinase TAO2-like isoform X1 [K04429; EC 2.7.11.1]
- taok3b (113531336): serine/threonine-protein kinase TAO3-like isoform X1 [K04429; EC 2.7.11.1]
- taok1a (113533029): serine/threonine-protein kinase TAO1-like [K04429; EC 2.7.11.1]
- taok3a (113536967): serine/threonine-protein kinase TAO3 [K04429; EC 2.7.11.1]
- taok1b (113541761): serine/threonine-protein kinase TAO1-like [K04429; EC 2.7.11.1]
- map2k4a (113523969): dual specificity mitogen-activated protein kinase kinase 4-like [K04430; EC 2.7.12.2]
- map2k4b (113527144): dual specificity mitogen-activated protein kinase kinase 4-like [K04430; EC 2.7.12.2]
- map2k7 (113537632): dual specificity mitogen-activated protein kinase kinase 7 isoform X1 [K04431; EC 2.7.12.2]
- map2k6 (113527237): dual specificity mitogen-activated protein kinase kinase 6 isoform X1 [K04433; EC 2.7.12.2]
- mapk8ip1b (113523944): C-Jun-amino-terminal kinase-interacting protein 1 isoform X1 [K04434]
- mapk8ip1a (113546485): C-Jun-amino-terminal kinase-interacting protein 1-like [K04434]
- mapk8ip2 (113534329): C-Jun-amino-terminal kinase-interacting protein 2 isoform X1 [K04435]
- mapk8ip3 (113528073): mitogen-activated protein kinase 8 interacting protein 3 [K04436]
- flna (113530592): filamin-A-like [K04437]
- 113531504: adapter molecule crk-like [K04438]
- crk (113532494): adapter molecule crk [K04438]
- crkl (113543132): crk-like protein [K04438]
- arrb2b (113539926): arrestin red cell-like [K04439]
- arrb2a (113543583): arrestin red cell isoform X1 [K04439]
- mapk8b (113527381): mitogen-activated protein kinase 8 isoform X1 [K04440; EC 2.7.11.24]
- mapk10 (113535501): mitogen-activated protein kinase 10 isoform X1 [K04440; EC 2.7.11.24]
- mapk9 (113541472): mitogen-activated protein kinase 9-like isoform X1 [K04440; EC 2.7.11.24]
- mapk8a (113541936): mitogen-activated protein kinase 8B isoform X1 [K04440; EC 2.7.11.24]
- zgc:171775 (113530636): mitogen-activated protein kinase 12-like isoform X1 [K04441; EC 2.7.11.24]
- mapk12b (113532034): mitogen-activated protein kinase 12-like [K04441; EC 2.7.11.24]
- mapk11 (113532035): mitogen-activated protein kinase 11-like [K04441; EC 2.7.11.24]
- mapk12a (113534593): mitogen-activated protein kinase 12 [K04441; EC 2.7.11.24]
- mapk13 (113534909): mitogen-activated protein kinase 13-like [K04441; EC 2.7.11.24]
- mapk14a (113535061): mitogen-activated protein kinase 14A isoform X1 [K04441; EC 2.7.11.24]
- mapk14b (113539432): mitogen-activated protein kinase 14A-like isoform X1 [K04441; EC 2.7.11.24]
- mapkapk5 (113542460): MAP kinase-activated protein kinase 5 [K04442; EC 2.7.11.1]
- mapkapk2a (113539676): MAP kinase-activated protein kinase 2 [K04443; EC 2.7.11.1]
- mapkapk3 (113539717): MAP kinase-activated protein kinase 3 isoform X1 [K04444; EC 2.7.11.1]
- rps6ka5 (113538663): ribosomal protein S6 kinase alpha-5-like [K04445; EC 2.7.11.1]
- nfatc1 (113536200): nuclear factor of activated T-cells, cytoplasmic 1 isoform X1 [K04446]
- 113543208: nuclear factor of activated T-cells, cytoplasmic 1-like isoform X1 [K04446]
- june (113531319): transcription factor AP-1-like [K04448]
- jun (113545334): transcription factor AP-1-like [K04448]
- 113547281: transcription factor AP-1-like [K04448]
- jund (113533307): transcription factor jun-D [K04449]
- atf2 (113525280): cyclic AMP-dependent transcription factor ATF-2 [K04450]
- 113540585: cellular tumor antigen p53-like [K04451]
- ddit3 (113533348): DNA damage-inducible transcript 3 protein [K04452]
- max (113531907): protein max-like [K04453]
- 113538763: protein max isoform X1 [K04453]
- mef2cb (113536983): myocyte-specific enhancer factor 2C isoform X1 [K04454]
- hspb1 (113531010): heat shock protein beta-1 [K04455]
- hspb15 (113531577): heat shock protein beta-1-like [K04455]
- akt2 (113526529): RAC-beta serine/threonine-protein kinase [K04456; EC 2.7.11.1]
- akt3b (113537325): RAC-gamma serine/threonine-protein kinase-like [K04456; EC 2.7.11.1]
- akt1 (113538792): RAC-alpha serine/threonine-protein kinase [K04456; EC 2.7.11.1]
- akt3a (113543804): RAC-gamma serine/threonine-protein kinase isoform X1 [K04456; EC 2.7.11.1]
- ppm1na (113539285): protein phosphatase 1B-like [K04457; EC 3.1.3.16]
- ppm1aa (113542045): protein phosphatase 1A [K04457; EC 3.1.3.16]
- ppm1nb (113543310): protein phosphatase 1A-like isoform X1 [K04457; EC 3.1.3.16]
- ppm1ab (113545246): protein phosphatase 1A-like isoform X1 [K04457; EC 3.1.3.16]
- ptprr (113532085): receptor-type tyrosine-protein phosphatase R isoform X1 [K04458; EC 3.1.3.48]
- si:ch211-195b15.8 (113524996): uncharacterized protein LOC113524996 [K04459; EC 3.1.3.16, 3.1.3.48]
- dusp8b (113526958): dual specificity protein phosphatase 8-like [K04459; EC 3.1.3.16, 3.1.3.48]
- dusp8a (113529802): dual specificity protein phosphatase 8-like isoform X1 [K04459; EC 3.1.3.16, 3.1.3.48]
- dusp16 (113531893): dual specificity protein phosphatase 16 [K04459; EC 3.1.3.16, 3.1.3.48]
- dusp7 (113538026): dual specificity protein phosphatase 7-like [K04459; EC 3.1.3.16, 3.1.3.48]
- dusp4 (113542990): dual specificity protein phosphatase 4-like [K04459; EC 3.1.3.16, 3.1.3.48]
- dusp2 (113546018): dual specificity protein phosphatase 2-like [K04459; EC 3.1.3.16, 3.1.3.48]
- dusp5 (113547568): dual specificity protein phosphatase 5 [K04459; EC 3.1.3.16, 3.1.3.48]
- ppp5c (113543399): serine/threonine-protein phosphatase 5 [K04460; EC 3.1.3.16]
- ppm1bb (113527314): protein phosphatase 1B-like isoform X1 [K04461; EC 3.1.3.16]
- ppm1ba (113544260): protein phosphatase 1B [K04461; EC 3.1.3.16]
- mecom (113544589): MDS1 and EVI1 complex locus protein [K04462; EC 2.1.1.367]
- map2k5 (113540896): dual specificity mitogen-activated protein kinase kinase 5 [K04463; EC 2.7.12.2]
- mapk7 (113527556): mitogen-activated protein kinase 7 [K04464; EC 2.7.11.24]
- 113538122: nuclear receptor subfamily 4 group A member 1-like [K04465]
- nr4a1 (113545673): nuclear receptor subfamily 4 group A member 1-like isoform X1 [K04465]
- map3k14a (113528261): mitogen-activated protein kinase kinase kinase 14-like [K04466; EC 2.7.11.25]
- map3k14b (113533797): uncharacterized protein LOC113533797 isoform X1 [K04466; EC 2.7.11.25]
- chuk (113542836): inhibitor of nuclear factor kappa-B kinase subunit alpha [K04467; EC 2.7.11.10]
- nlk1 (113528537): serine/threonine-protein kinase NLK2-like [K04468; EC 2.7.11.24]
- nlk2 (113539186): serine/threonine-protein kinase NLK [K04468; EC 2.7.11.24]
- nfkb2 (113542365): nuclear factor NF-kappa-B p100 subunit isoform X1 [K04469]
- 113544737: interleukin-1 beta-like [K04519]
- 113525002: insulin-like [K04526]
- ins (113531241): insulin [K04526]
- insra (113540093): insulin receptor-like [K04527; EC 2.7.10.1]
- tgfbr1b (113526975): TGF-beta receptor type-1 [K04674; EC 2.7.11.30]
- 113544533: interleukin 1 receptor accessory protein [K04723]
- myd88 (113541356): myeloid differentiation primary response protein MyD88 [K04729]
- irak1 (113534859): interleukin-1 receptor-associated kinase 1 isoform X1 [K04730; EC 2.7.11.1]
- irak4 (113529752): interleukin-1 receptor-associated kinase 4 [K04733; EC 2.7.11.1]
- rela (113545743): putative transcription factor p65 homolog [K04735]
- cacna1bb (113535492): voltage-dependent N-type calcium channel subunit alpha-1B-like [K04849]
- cacna1ba (113536882): voltage-dependent N-type calcium channel subunit alpha-1B-like isoform X1 [K04849]
- cacna1c (113544629): voltage-dependent L-type calcium channel subunit alpha-1D-like [K04850]
- cacna1db (113533266): voltage-dependent L-type calcium channel subunit alpha-1D isoform X1 [K04851]
- cacna1da (113539515): voltage-dependent L-type calcium channel subunit alpha-1D-like isoform X1 [K04851]
- cacna1eb (113526546): voltage-dependent R-type calcium channel subunit alpha-1E-like isoform X1 [K04852]
- cacna1ea (113535232): voltage-dependent R-type calcium channel subunit alpha-1E-like [K04852]
- cacna1fb (113528653): voltage-dependent L-type calcium channel subunit alpha-1F-like [K04853]
- cacna1fa (113533319): voltage-dependent L-type calcium channel subunit alpha-1D-like isoform X1 [K04853]
- cacna1g (113527370): voltage-dependent T-type calcium channel subunit alpha-1G isoform X1 [K04854]
- cacna1ha (113535966): voltage-dependent T-type calcium channel subunit alpha-1H isoform X1 [K04855]
- 113523774: voltage-dependent T-type calcium channel subunit alpha-1I-like [K04856]
- cacna1ia (113538184): voltage-dependent T-type calcium channel subunit alpha-1I [K04856]
- cacna1sb (113526802): voltage-dependent L-type calcium channel subunit alpha-1S [K04857]
- cacna2d1 (113534270): voltage-dependent calcium channel alpha-2/delta-1 [K04858]
- cacna2d2a (113537403): voltage-dependent calcium channel alpha-2/delta-2 [K04859]
- cacna2d2b (113539524): voltage-dependent calcium channel alpha-2/delta-2 [K04859]
- cacna2d3a (113533340): voltage-dependent calcium channel alpha-2/delta-3 [K04860]
- cacna2d3 (113539459): voltage-dependent calcium channel alpha-2/delta-3 [K04860]
- cacna2d4b (113546531): voltage-dependent calcium channel alpha-2/delta-4 [K04861]
- cacnb1 (113528244): voltage-dependent calcium channel beta-1 [K04862]
- cacnb3b (113530644): voltage-dependent calcium channel beta-3 [K04864]
- cacng1b (113528470): voltage-dependent calcium channel gamma-1 [K04866]
- cacng1a (113538237): voltage-dependent calcium channel gamma-1 [K04866]
- 113528048: voltage-dependent calcium channel gamma-2 [K04867]
- cacng2a (113538383): voltage-dependent calcium channel gamma-2 [K04867]
- cacng3b (113528590): voltage-dependent calcium channel gamma-3 subunit-like [K04868]
- cacng3a (113535779): voltage-dependent calcium channel gamma-3 subunit-like [K04868]
- cacng4b (113527959): voltage-dependent calcium channel gamma-4 [K04869]
- cacng4a (113538227): voltage-dependent calcium channel gamma-4 [K04869]
- cacng5b (113527931): voltage-dependent calcium channel gamma-5 [K04870]
- cacng5a (113538232): voltage-dependent calcium channel gamma-5 [K04870]
- cacng7b (113542515): voltage-dependent calcium channel gamma-7 [K04872]
- erbb2 (113547490): receptor tyrosine-protein kinase erbB-2 [K05083; EC 2.7.10.1]
- erbb3a (113527462): receptor tyrosine-protein kinase erbB-3 isoform X1 [K05084; EC 2.7.10.1]
- erbb3b (113530351): receptor tyrosine-protein kinase erbB-3-like [K05084; EC 2.7.10.1]
- erbb4 (113525375): receptor tyrosine-protein kinase erbB-4 [K05085; EC 2.7.10.1]
- 113535598: receptor tyrosine-protein kinase erbB-4-like isoform X1 [K05085; EC 2.7.10.1]
- 113535765: receptor tyrosine-protein kinase erbB-4-like [K05085; EC 2.7.10.1]
- igf1ra (113534424): insulin-like growth factor 1 receptor isoform X1 [K05087; EC 2.7.10.1]
- igf1rb (113536568): insulin-like growth factor 1 receptor [K05087; EC 2.7.10.1]
- pdgfrb (113529620): platelet-derived growth factor receptor beta isoform X1 [K05089; EC 2.7.10.1]
- csf1rb (113524593): macrophage colony-stimulating factor 1 receptor 1-like [K05090; EC 2.7.10.1]
- csf1r (113529571): macrophage colony-stimulating factor 1 receptor isoform X1 [K05090; EC 2.7.10.1]
- kitb (113544438): mast/stem cell growth factor receptor kita-like [K05091; EC 2.7.10.1]
- kita (113546833): mast/stem cell growth factor receptor Kit isoform X1 [K05091; EC 2.7.10.1]
- flt3 (113541064): receptor-type tyrosine-protein kinase FLT3 isoform X1 [K05092; EC 2.7.10.1]
- fgfr2 (113542009): fibroblast growth factor receptor 2 isoform X1 [K05093; EC 2.7.10.1]
- fgfr3 (113539741): fibroblast growth factor receptor 3 isoform X1 [K05094; EC 2.7.10.1]
- fgfr4 (113541573): fibroblast growth factor receptor 4 [K05095; EC 2.7.10.1]
- kdrl (113528886): vascular endothelial growth factor receptor kdr-like [K05096; EC 2.7.10.1]
- flt1 (113541212): vascular endothelial growth factor receptor 1 isoform X1 [K05096; EC 2.7.10.1]
- flt4 (113542868): vascular endothelial growth factor receptor 3 isoform X1 [K05097; EC 2.7.10.1]
- kdr (113546829): vascular endothelial growth factor receptor 2 [K05098; EC 2.7.10.1]
- met (113546663): hepatocyte growth factor receptor isoform X1 [K05099; EC 2.7.10.1]
- epha2a (113527693): ephrin type-A receptor 2-like [K05103; EC 2.7.10.1]
- epha2b (113530485): ephrin type-A receptor 2 [K05103; EC 2.7.10.1]
- tek (113531282): angiopoietin-1 receptor [K05121; EC 2.7.10.1]
- ret (113537802): proto-oncogene tyrosine-protein kinase receptor Ret isoform X1 [K05126; EC 2.7.10.1]
- vegfaa (113525271): vascular endothelial growth factor A-A-like [K05448]
- vegfab (113531871): vascular endothelial growth factor A isoform X1 [K05448]
- 113541406: vascular endothelial growth factor A-A-like [K05448]
- vegfc (113538396): vascular endothelial growth factor C [K05449]
- vegfd (113547457): vascular endothelial growth factor D isoform X1 [K05449]
- pdgfd (113544462): platelet-derived growth factor D [K05450]
- pdgfc (113547158): platelet-derived growth factor C [K05450]
- gdnfa (113544749): glial cell line-derived neurotrophic factor [K05452]
- csf1a (113539503): macrophage colony-stimulating factor 1 [K05453]
- igf1 (113532358): insulin-like growth factor 1 [K05459]
- igf3 (113535157): insulin-like growth factor 1 [K05459]
- hgfb (113534821): hepatocyte growth factor [K05460]
- kitlgb (113532417): KIT ligand [K05461]
- kitlga (113546649): KIT ligand [K05461]
- efna2a (113524421): ephrin-A2-like [K05462]
- efna5b (113532800): ephrin-A5b-like [K05462]
- efna3a (113535140): ephrin-A3-like [K05462]
- efna1a (113535336): ephrin-A1-like [K05462]
- 113539728: ephrin-A2-like [K05462]
- efna5a (113543016): ephrin-A5b-like [K05462]
- efna3b (113545396): ephrin-A3 isoform X1 [K05462]
- efna1b (113545437): ephrin-A1 [K05462]
- si:dkey-246i14.3 (113545471): ephrin-A4-like isoform X1 [K05462]
- angpt1 (113536175): angiopoietin 1 [K05465]
- angpt2b (113535880): angiopoietin 2 [K05466]
- angpt2 (113542031): angiopoietin 2 [K05466]
- cdc25b (113546062): M-phase inducer phosphatase 2 isoform X1 [K05866; EC 3.1.3.48]
- ppp3r1b (113537343): calcineurin subunit B type 1 [K06268]
- ppp3r1a (113541892): calcineurin subunit B type 1 [K06268]
- ikbkb (113533569): inhibitor of nuclear factor kappa-B kinase subunit beta [K07209; EC 2.7.11.10]
- ikbkg (113530655): NF-kappa-B essential modulator isoform X1 [K07210]
- zgc:55558 (113528179): GTPase HRas-like [K07827]
- kras (113529743): GTPase KRas isoform X1 [K07827]
- nras (113535014): GTPase NRas [K07828]
- rras (113525001): ras-like protein RAS2 [K07830]
- rras2 (113536384): ras-related protein R-Ras2 [K07830]
- mrasa (113535049): ras-related protein M-Ras [K07831]
- mrasb (113547426): ras-related protein M-Ras-like isoform X1 [K07831]
- rap1b (113532015): Ras-related protein Rap-1B [K07836]
- rac2 (113523793): ras-related C3 botulinum toxin substrate 2 [K07860]
- rac3a (113528174): ras-related C3 botulinum toxin substrate 3 [K07861]
- rapgef2b (113542715): Rap guanine nucleotide exchange factor 2 [K08018]
- rapgef2a (113544331): Rap guanine nucleotide exchange factor 2 [K08018]
- nf1a (113532821): neurofibromin 1 [K08052]
- nf1b (113544948): neurofibromin 1 [K08052]
- rasa2 (113526614): Ras GTPase-activating protein 2 [K08053]
- tgfa (113533017): protransforming growth factor alpha-like [K08774]
- araf (113542410): serine/threonine-protein kinase A-Raf-like [K08845; EC 2.7.11.1]
- relb (113532990): transcription factor RelB isoform X1 [K09253]
- rasgrp2 (113541611): RAS guanyl-releasing protein 2-like isoform X1 [K12361]
- 113545782: RAS guanyl-releasing protein 2-like [K12361]
- rasgrp3 (113547730): ras guanyl-releasing protein 3 isoform X1 [K12362]
- tgfb1b (113541584): transforming growth factor beta-1 proprotein-like [K13375]
- tgfb1a (113543081): transforming growth factor beta-1 proprotein-like isoform X1 [K13375]
- tgfb2 (113526787): transforming growth factor beta-2 proprotein [K13376]
- tgfb5 (113528823): transforming growth factor beta-2 proprotein-like [K13376]
- tgfb3 (113538920): transforming growth factor beta-3 proprotein [K13377]
- igf2b (113530057): insulin-like growth factor II isoform X1 [K13769]
- igf2a (113540971): insulin-like growth factor II [K13769]
- pla2g4c (113533151): cytosolic phospholipase A2 gamma isoform X1 [K16342; EC 3.1.1.4]
- pla2g4aa (113539246): cytosolic phospholipase A2-like [K16342; EC 3.1.1.4]
- 113544977: cytosolic phospholipase A2 zeta-like isoform X1 [K16342; EC 3.1.1.4]
- 113545129: cytosolic phospholipase A2 zeta-like [K16342; EC 3.1.1.4]
- 113545137: cytosolic phospholipase A2 zeta-like [K16342; EC 3.1.1.4]
- pla2g4ab (113546810): cytosolic phospholipase A2-like [K16342; EC 3.1.1.4]
- rps6ka4 (113531329): ribosomal protein S6 kinase alpha-4-like [K16510; EC 2.7.11.1]
- pgfb (113538606): placenta growth factor [K16859]
- nfatc3b (113529871): nuclear factor of activated T-cells, cytoplasmic 3-like isoform X1 [K17333]
- nfatc3a (113540945): nuclear factor of activated T-cells, cytoplasmic 3 isoform X1 [K17333]
- pdgfba (113547643): histidine-rich glycoprotein-like [K17386]
- map3k21 (113544164): mitogen-activated protein kinase kinase kinase 21 isoform X1 [K17534; EC 2.7.11.25]
- dusp3a (113527681): dual specificity protein phosphatase 3 [K17614; EC 3.1.3.16, 3.1.3.48]
- dusp3b (113534659): dual specificity protein phosphatase 3-like isoform X1 [K17614; EC 3.1.3.16, 3.1.3.48]
- ptpn5 (113546699): tyrosine-protein phosphatase non-receptor type 5 isoform X1 [K18018; EC 3.1.3.48]
- fgf1a (113530070): putative fibroblast growth factor 1 [K18496]
- fgf1b (113541732): fibroblast growth factor 1 [K18496]
- fgf2 (113528646): fibroblast growth factor 2-like [K18497]
- prkcbb (113528126): protein kinase C beta type isoform X1 [K19662; EC 2.7.11.13]
- prkcba (113535689): protein kinase C beta type isoform X1 [K19662; EC 2.7.11.13]
- prkcg (113542453): protein kinase C gamma type-like isoform X1 [K19663; EC 2.7.11.13]
- dusp10 (113528697): dual specificity protein phosphatase 10 [K20216; EC 3.1.3.16, 3.1.3.48]
- dusp1 (113542903): dual specificity protein phosphatase 1 [K21278; EC 3.1.3.16, 3.1.3.48]
- dusp6 (113546656): dual specificity protein phosphatase 6 [K21946; EC 3.1.3.16, 3.1.3.48]
- fgf23 (113532387): fibroblast growth factor 23 [K22428]
- fgf6a (113546666): uncharacterized protein LOC113546666 [K22428]
- fgf21 (113546510): fibroblast growth factor 19-like [K22429]
- fgf19 (113536687): fibroblast growth factor 19 [K22603]
- 113533556: neurturin [K25414]
- nrtn (113534811): neurturin [K25414]
- artn (113523777): artemin [K25415]
- 113546452: artemin [K25415]
- 113547598: persephin [K25416]
